# Carbohydrate metabolism > nucleotide sugar biosynthesis > GDP-L-fucose biosynthesis > de novo biosynthesis > GDP-D-mannose 4,6-dehydratase (MUR1)

Organism: Aquilegia oxysepala
Source: MapMan bin assignment (PLAZA 5.0)

Genes assigned to this bin (1):
- Aqoxy6G02322

Identifier: 3.13.2.1.1
Parent bin: Carbohydrate metabolism > nucleotide sugar biosynthesis > GDP-L-fucose biosynthesis > de novo biosynthesis
